# ABC transporters - Congregibacter variabilis
KEGG pathway cvb02010
Organism: Congregibacter variabilis (Prokaryotes > Bacteria > other Gammaproteobacteria > Congregibacter)
Projected from a reference pathway through KEGG orthologs, so not all of it need apply to this organism.
Class: Environmental Information Processing > Membrane transport

## Interactions and regulation (reference wiring, genes placed by orthology)
* Key: -> activation, -| inhibition, => induced expression, =| repressed expression, --- binding, -+- dissociation, ..> indirect effect, -/- lost interaction, ... state change.
* Orthophosphate is linked to the complex of pstB + pstA + R0135_02205 [pstC] + R0135_02200 [pstS] (relation type not given)
* Lipopolysaccharide is linked to R0135_14390 [wzt] (relation type not given)
* Teichoic acid is linked to R0135_14385 [tagG] (relation type not given)
* Molybdate is linked to the complex of R0135_14630 [modF] + modC + modB + modA (relation type not given)
* Lipoprotein is linked to the complex of lolD + R0135_03435 [lolC_E_F]/R0135_03445 [lolC_E_F] (relation type not given)
* Lipopolysaccharide is linked to the complex of lptB + lptG + lptF (relation type not given)
* Heme is linked to the complex of ccmA + ccmB + R0135_02135 [ccmC] (relation type not given)
* Betaine/Choline/L-Proline is linked to the complex of R0135_13285 [opuA] + R0135_13290 [opuC] (relation type not given)
* Urea is linked to the complex of urtE + urtD + urtC + urtB + urtA (relation type not given)
* Oligopeptide is linked to the complex of R0135_09945 [oppC] + R0135_09940 [oppB] + R0135_09930 [oppA]/R0135_09935 [oppA] (relation type not given)
* Phospholipid is linked to the complex of R0135_17515 [mlaF] + R0135_17520 [mlaE] + R0135_07365 [mlaC] + R0135_17510 [mlaD] (relation type not given)
* Glycerol is linked to the complex of R0135_04960 [glpS] + R0135_04975 [glpQ] + R0135_04970 [glpP] + R0135_04985 [glpV] + R0135_04965 [glpT] (relation type not given)

## Genes
* modA (R0135_12775): (GenBank) molybdate ABC transporter substrate-binding protein [K02020]
* modB (R0135_12770): (GenBank) molybdate ABC transporter permease subunit [K02018]
* modC (R0135_12765): (GenBank) molybdenum ABC transporter ATP-binding protein [K02017; EC 7.3.2.5]
* R0135_14630: ATP-binding cassette domain-containing protein [K05776]
* R0135_13290: glycine betaine ABC transporter substrate-binding protein [K05845]
* R0135_13285: ATP-binding cassette domain-containing protein [K05847; EC 7.6.2.9]
* R0135_07365: ABC transporter substrate-binding protein [K07323]
* R0135_17510: MlaD family protein [K02067]
* R0135_17520: ABC transporter permease [K02066]
* R0135_17515: ATP-binding cassette domain-containing protein [K02065]
* R0135_04985: ABC transporter substrate-binding protein [K17321]
* R0135_04970: sugar ABC transporter permease [K17322]
* R0135_04975: carbohydrate ABC transporter permease [K17323]
* R0135_04960: ABC transporter ATP-binding protein [K17324]
* R0135_04965: ABC transporter ATP-binding protein [K17325]
* R0135_02200: phosphate ABC transporter substrate-binding protein [K02040]
* R0135_02205: ABC transporter permease subunit [K02037]
* pstA (R0135_02210): (GenBank) phosphate ABC transporter permease PstA [K02038]
* pstB (R0135_02215): (GenBank) phosphate ABC transporter ATP-binding protein PstB [K02036; EC 7.3.2.1]
* urtA (R0135_05235): (GenBank) urea ABC transporter substrate-binding protein [K11959]
* urtB (R0135_05230): (GenBank) urea ABC transporter permease subunit UrtB [K11960]
* urtC (R0135_05225): (GenBank) urea ABC transporter permease subunit UrtC [K11961]
* urtD (R0135_05220): (GenBank) urea ABC transporter ATP-binding protein UrtD [K11962]
* urtE (R0135_05215): (GenBank) urea ABC transporter ATP-binding subunit UrtE [K11963]
* R0135_09930: peptide ABC transporter substrate-binding protein [K15580]
* R0135_09935: peptide ABC transporter substrate-binding protein [K15580]
* R0135_09940: ABC transporter permease subunit [K15581]
* R0135_09945: ABC transporter permease [K15582]
* R0135_16470: ABC transporter substrate-binding protein [K13893]
* R0135_16480: ABC transporter permease [K13894]
* R0135_16475: ABC transporter permease subunit [K13895]
* R0135_09950: dipeptide ABC transporter ATP-binding protein [K13896]
* R0135_14390: ABC transporter ATP-binding protein [K09691; EC 7.5.2.14]
* R0135_14385: ABC transporter permease [K09692]
* R0135_03435: FtsX-like permease family protein [K09808]
* R0135_03445: lipoprotein-releasing ABC transporter permease subunit [K09808]
* lolD (R0135_03440): (GenBank) lipoprotein-releasing ABC transporter ATP-binding protein LolD [K09810; EC 7.6.2.-]
* ccmD (R0135_02140): (GenBank) heme exporter protein CcmD [K02196]
* R0135_02135: heme ABC transporter permease [K02195]
* ccmB (R0135_02130): (GenBank) heme exporter protein CcmB [K02194]
* ccmA (R0135_02125): (GenBank) cytochrome c biogenesis heme-transporting ATPase CcmA [K02193; EC 7.6.2.5]
* lptF (R0135_01630): (GenBank) LPS export ABC transporter permease LptF [K07091]
* lptG (R0135_01635): (GenBank) LPS export ABC transporter permease LptG [K11720]
* lptB (R0135_07395): (GenBank) LPS export ABC transporter ATP-binding protein [K06861; EC 7.5.2.5]
* ftsX (R0135_11420): (GenBank) permease-like cell division protein FtsX [K09811]
* ftsE (R0135_11425): (GenBank) cell division ATP-binding protein FtsE [K09812]
* msbA (R0135_05570): (GenBank) lipid A export permease/ATP-binding protein MsbA [K11085; EC 7.5.2.6]
* R0135_05525: ABC transporter ATP-binding protein/permease [K24821]
* R0135_09595: ABC transporter ATP-binding protein [K18893]
* R0135_03795: ABC transporter ATP-binding protein [K18888]
* R0135_07615: type I secretion system permease/ATPase [K12541]
